# Chlorocyclohexane and chlorobenzene degradation - Raoultibacter timonensis
KEGG pathway rts00361
Organism: Raoultibacter timonensis (Prokaryotes > Bacteria > Actinomycetota > Raoultibacter)
Genes are placed on KEGG's reference pathway by orthology. The organism may not use every step.
Class: Metabolism > Xenobiotics biodegradation and metabolism

Reactions
2-Hydroxy-1,4-benzoquinone => Benzene-1,2,4-triol. 2-Hydroxy-1,4-benzoquinone + NADH + H+ <=> Benzene-1,2,4-triol + NAD+ (R05399, EC 1.6.5.7). Catalysed by 2-hydroxy-1,4-benzoquinone reductase: CE91St31_14040.

Other genes on the map
CE91St31_12280: hypothetical protein
